# Solute transport > carrier-mediated transport > MFS superfamily > OCT family > nicotinate transporter (NiaP)

Organism: Ceratophyllum demersum
Source: MapMan bin assignment (PLAZA 5.0)

Genes assigned to this bin (1):
- CDE07G0621

Identifier: 24.2.2.3.1
Parent bin: Solute transport > carrier-mediated transport > MFS superfamily > OCT family
